Organism: Coffea canephora
Source: MapMan bin assignment (PLAZA 5.0)

Genes assigned to this bin (1):
- Cc11_g05640

MapMan bin: Cell wall organisation > sporopollenin > biosynthesis > transcriptional regulator (MS1)
Identifier: 21.8.1.1
Parent bin: Cell wall organisation > sporopollenin > biosynthesis
